Organism: Glaucidium brasilianum. Proteins placed by automatic annotation (unreviewed entries).

Sub-pathway: L-asparagine from L-aspartate (L-Gln route)
Step 1 of 1: asparagine synthase (glutamine-hydrolyzing) (EC 6.3.5.4). Genes: Asns (GLABRA_R14215, A0A7L0RP58)
  L-aspartate + L-glutamine + ATP + H2O = L-asparagine + L-glutamate + AMP + diphosphate + H(+) [RHEA:12228]

Pathway: L-asparagine biosynthesis (amino-acid biosynthesis) in Glaucidium brasilianum.
